Glyoxylate and dicarboxylate metabolism in Campylobacter showae RM3277
Subsystem of AGORA2 Campylobacter showae RM3277, a genome-scale metabolic model of Campylobacter showae RM3277, version 2.01. It holds 7 reactions and 13 genes.

- Formate + NAD+ => CO2 + NADH in the cytosol. Formate Dehydrogenase (EC 1.2.1.2), encoded by CAMSH0001_RS03560.
- O2 + (S)-2-Hydroxy acid <=> 2-Oxocarboxylate + Hydrogen peroxide in the cytosol. (S)-2-Hydroxy-acid:oxygen 2-oxidoreductase, encoded by CAMSH0001_RS01105.
- 2-phosphonatoglycolate(3-) + H2O => glycolate + phosphate in the cytosol. Phosphoglycolate Phosphatase (EC 3.1.3.18), encoded by CAMSH0001_RS07735.
- glycolate + O2 => glyoxylate + Hydrogen peroxide in the cytosol. Glycolate oxidase (EC 1.1.3.15), encoded by CAMSH0001_RS01105.
- glyoxylate + H2O + NAD+ => 2 H+ + NADH + oxalate(2-) in the cytosol. Glyoxylate Oxidase, encoded by CSHOW_RS00900 [WP_002949324.1].
- CoA + glyoxylate + NADP+ <=> NADPH + oxalyl-CoA in the cytosol. Glyoxylate:NADP+ oxidoreductase (CoA-oxalylating), encoded by CSHOW_RS02310 [WP_004321078.1] or WP_004321075.1 or WP_004321076.1 or WP_002948960.1 or fdh3B [WP_004321074.1] or fdh3B [WP_002948963.1].
- L-tartrate => H2O + Oxaloacetate in the cytosol. L(+)-tartrate dehydratase (EC 4.2.1.32), encoded by (CAMSH0001_RS02840 or CAMSH0001_RS01705) or (CAMSH0001_RS01710 or CAMSH0001_RS02845).

Genes: CAMSH0001_RS03560, CSHOW_RS00900, CSHOW_RS02310, WP_004321075.1, WP_004321076.1, WP_002948960.1, fdh3B, CAMSH0001_RS01105, CAMSH0001_RS07735, CAMSH0001_RS02840, CAMSH0001_RS01705, CAMSH0001_RS01710, CAMSH0001_RS02845